Organism: Magnolia biondii
Source: MapMan bin assignment (PLAZA 5.0)

Geranylgeranyltransferase (RGT) complex (5):
MBI02_g12519_MAGBIO, MBI02_g15890_MAGBIO, MBI16_g12477_MAGBIO, MBI01_g31987_MAGBIO, MBI15_g00077_MAGBIO

GDP-dissociation inhibitor (5):
MBI10_g03027_MAGBIO, MBI16_g12449_MAGBIO, MBI16_g27586_MAGBIO, MBI16_g38904_MAGBIO, MBI16_g38906_MAGBIO

Displacement factor (GDF) activities (8):
MBI02_g22345_MAGBIO, MBI14_g09009_MAGBIO, MBI11_g37084_MAGBIO, MBI04_g13845_MAGBIO, MBI15_g35996_MAGBIO, MBI04_g47791_MAGBIO, MBI11_g02049_MAGBIO, MBI04_g39239_MAGBIO

MapMan bin: Vesicle trafficking > post-Golgi trafficking > vesicle tethering > RAB-GTPase membrane association
Identifier: 22.3.4.4
Parent bin: Vesicle trafficking > post-Golgi trafficking > vesicle tethering
Child terms with annotated genes: Vesicle trafficking > post-Golgi trafficking > vesicle tethering > RAB-GTPase membrane association > RAB-GTPase geranylgeranyltransferase (RGT) complex (5); Vesicle trafficking > post-Golgi trafficking > vesicle tethering > RAB-GTPase membrane association > RAB-GTPase GDP-dissociation inhibitor (RAB-GDI) (5); Vesicle trafficking > post-Golgi trafficking > vesicle tethering > RAB-GTPase membrane association > RAB-GDI displacement factor (GDF) activities (8)
